# Nicotinate and nicotinamide metabolism - Grus americana (Whooping crane)
KEGG pathway game00760
Organism: Grus americana (Whooping crane) (Eukaryotes > Animals > Birds > other Neoaves)
Genes are placed on KEGG's reference pathway by orthology. The organism may not use every step.
Only part of this genome's gene assignments is listed here.
Class: Metabolism > Metabolism of cofactors and vitamins

[Reactions]
* Nicotinate D-ribonucleotide <=> Deamino-NAD+. ATP + Nicotinate D-ribonucleotide <=> Diphosphate + Deamino-NAD+ (R03005, EC 2.7.7.1, 2.7.7.18). Catalysed by nicotinamide mononucleotide adenylyltransferase: NMNAT2 (129209325), NMNAT3 (129210164), NMNAT1 (129215789).
* Deamino-NAD+ => NAD+. ATP + Deamino-NAD+ + L-Glutamine + H2O <=> AMP + Diphosphate + NAD+ + L-Glutamate (R00257, EC 6.3.5.1). Catalysed by NAD+ synthase (glutamine-hydrolysing): NADSYN1 (129207216).
* Nicotinate D-ribonucleotide <=> Nicotinate. Nicotinate D-ribonucleotide + Diphosphate + ADP + Orthophosphate <=> Nicotinate + 5-Phospho-alpha-D-ribose 1-diphosphate + ATP + H2O + H+ (R01724, EC 6.3.4.21). Catalysed by nicotinate phosphoribosyltransferase: NAPRT (129202886).
* Nicotinate D-ribonucleotide => Nicotinate D-ribonucleoside. Nicotinate D-ribonucleotide + H2O <=> Nicotinate D-ribonucleoside + Orthophosphate (R03346, EC 3.1.3.5). Catalysed by 5'-nucleotidase: NT5C1A (129195832), 129196771, NT5C1B (129204869), 129207592, NT5C2 (129208444), NT5M (129213446), NT5C (129214847); 5'-nucleotidase: NT5E (129204488).
* Nicotinate D-ribonucleoside => Nicotinate D-ribonucleotide. Nicotinate D-ribonucleotide + ADP <=> Nicotinate D-ribonucleoside + ATP (R03347, EC 2.7.1.173). Catalysed by nicotinamide/nicotinate riboside kinase: NMRK2 (129197193), 129210689.
* Deamino-NAD+ => Nicotinate D-ribonucleotide. Deamino-NAD+ + H2O <=> AMP + Nicotinate D-ribonucleotide (R03004, EC 3.6.1.22, 3.6.1.9). Catalysed by ectonucleotide pyrophosphatase/phosphodiesterase family member 1/3: ENPP1 (129204045), ENPP3 (129204046); NAD+ diphosphatase: NUDT12 (129199772), NUDT13 (129209026).
* NAD+ => Nicotinamide. NAD+ + H2O <=> Nicotinamide + ADP-ribose (R00102, EC 3.2.2.6). Catalysed by ADP-ribosyl cyclase 2: BST1 (129205779).
* 1-Methylnicotinamide => N1-Methyl-4-pyridone-5-carboxamide. 1-Methylnicotinamide + Oxygen + H2O <=> N1-Methyl-4-pyridone-5-carboxamide + Hydrogen peroxide + H+ (R04085, EC 1.2.3.1). Catalysed by aldehyde oxidase: 129207996.
* 1-Methylnicotinamide => N1-Methyl-2-pyridone-5-carboxamide. 1-Methylnicotinamide + Oxygen + H2O <=> N1-Methyl-2-pyridone-5-carboxamide + Hydrogen peroxide + H+ (R08408, EC 1.2.3.1). Catalysed by aldehyde oxidase: 129207996.
* NAD+ => Nicotinamide D-ribonucleotide. NAD+ + H2O <=> AMP + Nicotinamide D-ribonucleotide (R00103, EC 3.6.1.22, 3.6.1.9). Catalysed by ectonucleotide pyrophosphatase/phosphodiesterase family member 1/3: ENPP1, ENPP3; NAD+ diphosphatase: NUDT12, NUDT13.
* Nicotinamide D-ribonucleotide <=> NAD+. ATP + Nicotinamide D-ribonucleotide <=> Diphosphate + NAD+ (R00137, EC 2.7.7.1, 2.7.7.18). Catalysed by nicotinamide mononucleotide adenylyltransferase: NMNAT2, NMNAT3, NMNAT1.
* NAD+ => NADP+. ATP + NAD+ <=> ADP + NADP+ (R00104, EC 2.7.1.23). Catalysed by NAD+ kinase: NADK2 (129199800), NADK (129215952).
* NADP+ => Nicotinamide. NADP+ + Nicotinate <=> Nicotinamide + Nicotinic acid adenine dinucleotide phosphate (R00119, EC 2.4.99.20). Catalysed by ADP-ribosyl cyclase 2: BST1.
* NAD+ => Nicotinamide. NAD+ + Histone N6-acetyl-L-lysine + H2O <=> Nicotinamide + Histone-L-lysine + O-Acetyl-ADP-ribose + H+ (R10633, EC 2.3.1.286). Catalysed by NAD-dependent protein deacetylase sirtuin 3: SIRT3 (129207449); NAD-dependent protein deacetylase sirtuin 5: SIRT5 (129203491); NAD-dependent protein deacetylase sirtuin 7: SIRT7 (129214568).
* NAD+ => Nicotinamide. NAD+ + Protein N6-acetyl-L-lysine + H2O <=> Nicotinamide + Protein lysine + O-Acetyl-ADP-ribose + H+ (R10634, EC 2.3.1.286). Catalysed by NAD-dependent protein deacetylase sirtuin 3: SIRT3; NAD-dependent protein deacetylase sirtuin 5: SIRT5; NAD-dependent protein deacetylase sirtuin 7: SIRT7.
* NAD+ <=> NADP+. NADPH + NAD+ + H+ <=> NADP+ + NADH + H+ (R13176, EC 7.1.1.1). Catalysed by proton-translocating NAD(P)+ transhydrogenase: NNT (129199097).
* Nicotinamide D-ribonucleotide <=> Nicotinamide. Nicotinamide D-ribonucleotide + Diphosphate <=> Nicotinamide + 5-Phospho-alpha-D-ribose 1-diphosphate (R01271, EC 2.4.2.12). Catalysed by nicotinamide phosphoribosyltransferase: NAMPT (129211291).
* Nicotinamide D-ribonucleotide => Nicotinamide-beta-riboside. Nicotinamide D-ribonucleotide + H2O <=> Nicotinamide-beta-riboside + Orthophosphate (R02323, EC 3.1.3.5). Catalysed by 5'-nucleotidase: NT5C1A, 129196771, NT5C1B, 129207592, NT5C2, NT5M, NT5C; 5'-nucleotidase: NT5E.
* Nicotinamide-beta-riboside => Nicotinamide D-ribonucleotide. ATP + Nicotinamide-beta-riboside <=> ADP + Nicotinamide D-ribonucleotide (R02324, EC 2.7.1.22). Catalysed by nicotinamide/nicotinate riboside kinase: NMRK2, 129210689.
